N-acetylmuramate degradation in Pedosphaera parvula Ellin514

Class: Amino-sugar metabolism. Proteins placed by automatic annotation (unreviewed entries).

Member: N-acetylmuramic acid 6-phosphate etherase (EC 4.2.1.126). Genes: murQ (Cflav_PD3280, B9XIZ4)
  N-acetyl-D-muramate 6-phosphate + H2O = N-acetyl-D-glucosamine 6-phosphate + (R)-lactate [RHEA:26410]
